A KEGG organism pathway
Organism: Garra rufa (doctor fish) (Eukaryotes > Animals > Fishes > Cypriniformes)
Genes are placed on KEGG's reference pathway by orthology. The organism may not use every step.

## Reaction sequence 1
Step 1: GTP => Formamidopyrimidine nucleoside triphosphate. GTP + H2O <=> Formamidopyrimidine nucleoside triphosphate (R00428, EC 3.5.4.16). Catalysed by GTP cyclohydrolase IA: gch2 (141297725).
Step 2: Formamidopyrimidine nucleoside triphosphate => 2,5-Diaminopyrimidine nucleoside triphosphate. Formamidopyrimidine nucleoside triphosphate + H2O <=> 2,5-Diaminopyrimidine nucleoside triphosphate + Formate (R05046, EC 3.5.4.16). Catalysed by GTP cyclohydrolase IA: gch2.
Step 3: 2,5-Diaminopyrimidine nucleoside triphosphate <=> 2,5-Diamino-6-(5'-triphosphoryl-3',4'-trihydroxy-2'-oxopentyl)-amino-4-oxopyrimidine (R05048, EC 3.5.4.16). Catalysed by GTP cyclohydrolase IA: gch2.
Step 4: 2,5-Diamino-6-(5'-triphosphoryl-3',4'-trihydroxy-2'-oxopentyl)-amino-4-oxopyrimidine => 7,8-Dihydroneopterin 3'-triphosphate. 7,8-Dihydroneopterin 3'-triphosphate + H2O <=> 2,5-Diamino-6-(5'-triphosphoryl-3',4'-trihydroxy-2'-oxopentyl)-amino-4-oxopyrimidine (R04639, EC 3.5.4.16). Catalysed by GTP cyclohydrolase IA: gch2.
Step 5: 7,8-Dihydroneopterin 3'-triphosphate => 6-Pyruvoyltetrahydropterin. 7,8-Dihydroneopterin 3'-triphosphate <=> 6-Pyruvoyltetrahydropterin + Triphosphate (R04286, EC 4.2.3.12). Catalysed by 6-pyruvoyltetrahydropterin/6-carboxytetrahydropterin synthase: pts (141297776).
Step 6: 6-Pyruvoyltetrahydropterin => Tetrahydrobiopterin. Tetrahydrobiopterin + 2 NADP+ <=> 6-Pyruvoyltetrahydropterin + 2 NADPH + 2 H+ (R08208, EC 1.1.1.153). Catalysed by sepiapterin reductase: 141286738, sprb (141287467), spra (141335345).

## Reaction sequence 2
Step 1: GTP => (8S)-3',8-Cyclo-7,8-dihydroguanosine 5'-triphosphate. GTP + S-Adenosyl-L-methionine + Reduced acceptor <=> (8S)-3',8-Cyclo-7,8-dihydroguanosine 5'-triphosphate + 5'-Deoxyadenosine + L-Methionine + Acceptor (R09394, EC 4.1.99.22). Catalysed by GTP 3',8-cyclase / cyclic pyranopterin monophosphate synthase: mocs1 (141295638).
Step 2: (8S)-3',8-Cyclo-7,8-dihydroguanosine 5'-triphosphate => Precursor Z. (8S)-3',8-Cyclo-7,8-dihydroguanosine 5'-triphosphate + H2O <=> Precursor Z + Diphosphate (R11372, EC 4.6.1.17). Catalysed by GTP 3',8-cyclase / cyclic pyranopterin monophosphate synthase: mocs1.
Step 3: Precursor Z => Molybdopterin. Precursor Z + 2 Thiocarboxy-[sulfur-carrier protein] <=> Molybdopterin + 2 Sulfur-carrier protein (R09395, EC 2.8.1.12). Catalysed by molybdopterin synthase catalytic subunit: 141298773.
Step 4: Molybdopterin => Adenylated molybdopterin. ATP + Molybdopterin <=> Diphosphate + Adenylated molybdopterin (R09726, EC 2.7.7.75). Catalysed by gephyrin: gphna (141295464).
Step 5: Adenylated molybdopterin => Molybdoenzyme molybdenum cofactor. Adenylated molybdopterin + Molybdate <=> Molybdoenzyme molybdenum cofactor + AMP + H2O (R09735, EC 2.10.1.1). Catalysed by gephyrin: gphna.

## Reaction sequence 3 (genes listed for only part of it)
Step 1: GTP => Formamidopyrimidine nucleoside triphosphate. Reaction R00428 (gch2), as in step 1 of reaction sequence 1.
Step 2: Formamidopyrimidine nucleoside triphosphate => 2,5-Diaminopyrimidine nucleoside triphosphate. Reaction R05046 (gch2), as in step 2 of reaction sequence 1.
Step 3: 2,5-Diaminopyrimidine nucleoside triphosphate => 2,5-Diamino-6-(5'-triphosphoryl-3',4'-trihydroxy-2'-oxopentyl)-amino-4-oxopyrimidine. Reaction R05048 (gch2), as in step 3 of reaction sequence 1.
Step 4: 2,5-Diamino-6-(5'-triphosphoryl-3',4'-trihydroxy-2'-oxopentyl)-amino-4-oxopyrimidine => 7,8-Dihydroneopterin 3'-triphosphate. Reaction R04639 (gch2), as in step 4 of reaction sequence 1.
Step 5: 7,8-Dihydroneopterin 3'-triphosphate => Dihydroneopterin phosphate. Reaction R04638. No gene is listed for this step.
Step 6: Dihydroneopterin phosphate => 7,8-Dihydroneopterin. Reaction R04621. No gene is listed for this step.
  Alternative to steps 5-6: 7,8-Dihydroneopterin 3'-triphosphate => 7,8-Dihydroneopterin. 7,8-Dihydroneopterin 3'-triphosphate + 3 H2O <=> 7,8-Dihydroneopterin + 3 Orthophosphate (R04620, EC 3.1.3.1). Catalysed by alkaline phosphatase: alp3 (141284587), 141284674, alpl (141293709), 141338659, 141338668, alpi.2 (141339080).
Step 7: 7,8-Dihydroneopterin => 6-(Hydroxymethyl)-7,8-dihydropterin. Reaction R03504. No gene is listed for this step.
Step 8: 6-(Hydroxymethyl)-7,8-dihydropterin => 6-Hydroxymethyl-7,8-dihydropterin diphosphate. Reaction R03503. No gene is listed for this step.
Step 9: From the product of step 7: 6-(Hydroxymethyl)-7,8-dihydropterin => Dihydropteroate. Reaction R03066. No gene is listed for this step.
Step 10: From the product of step 8: 6-Hydroxymethyl-7,8-dihydropterin diphosphate => Dihydropteroate. Reaction R03067. No gene is listed for this step.
Step 11: Dihydropteroate => Dihydrofolate. ATP + Dihydropteroate + L-Glutamate <=> ADP + Orthophosphate + Dihydrofolate (R02237, EC 6.3.2.17). Catalysed by folylpolyglutamate synthase: fpgs (141292302).
Step 12: Dihydrofolate <=> Tetrahydrofolate. Tetrahydrofolate + NAD+ <=> Dihydrofolate + NADH + H+ (R00936, EC 1.5.1.3). Catalysed by dihydrofolate reductase: dhfr (141335407), 141345766. Alternatively: Tetrahydrofolate + NADP+ <=> Dihydrofolate + NADPH + H+ (R00939, EC 1.5.1.3). Catalysed by dihydrofolate reductase: dhfr, 141345766.

## Further reactions
  7,8-Dihydroneopterin 3'-triphosphate => 6-Carboxy-5,6,7,8-tetrahydropterin. 7,8-Dihydroneopterin 3'-triphosphate + H2O <=> 6-Carboxy-5,6,7,8-tetrahydropterin + Acetaldehyde + Triphosphate (R09959, EC 4.1.2.50). Catalysed by 6-pyruvoyltetrahydropterin/6-carboxytetrahydropterin synthase: pts.
  Dihydrofolate <=> Folate. Dihydrofolate + NAD+ <=> Folate + NADH + H+ (R02235, EC 1.5.1.3). Catalysed by dihydrofolate reductase: dhfr, 141345766.
  Folate => Tetrahydrofolate. Tetrahydrofolate + 2 NAD+ <=> Folate + 2 NADH + 2 H+ (R00937, EC 1.5.1.3). Catalysed by dihydrofolate reductase: dhfr, 141345766.
  Tetrahydrofolate <=> THF-L-glutamate. ATP + Tetrahydrofolate + L-Glutamate <=> ADP + Orthophosphate + THF-L-glutamate (R00942, EC 6.3.2.17). Catalysed by folylpolyglutamate synthase: fpgs.
  Folate => Tetrahydrofolate. Tetrahydrofolate + 2 NADP+ <=> Folate + 2 NADPH + 2 H+ (R00940, EC 1.5.1.3). Catalysed by dihydrofolate reductase: dhfr, 141345766.
  Dihydrofolate <=> Folate. Dihydrofolate + NADP+ <=> Folate + NADPH + H+ (R02236, EC 1.5.1.3). Catalysed by dihydrofolate reductase: dhfr, 141345766.
  6-Pyruvoyltetrahydropterin => 6-Lactoyl-5,6,7,8-tetrahydropterin. 6-Lactoyl-5,6,7,8-tetrahydropterin + NADP+ <=> 6-Pyruvoyltetrahydropterin + NADPH + H+ (R04285, EC 1.1.1.184, 1.1.1.21). Catalysed by aldehyde reductase: akr1b1.2 (141333673); carbonyl reductase 1: cbr1l (141292473), cbr1 (141336672).
  6-Lactoyl-5,6,7,8-tetrahydropterin => Tetrahydrobiopterin. Tetrahydrobiopterin + NADP+ <=> 6-Lactoyl-5,6,7,8-tetrahydropterin + NADPH + H+ (R01813, EC 1.1.1.153). Catalysed by sepiapterin reductase: 141286738, sprb, spra.
  Tetrahydrobiopterin => 4a-Hydroxytetrahydrobiopterin. L-Phenylalanine + Tetrahydrobiopterin + Oxygen <=> L-Tyrosine + 4a-Hydroxytetrahydrobiopterin (R07211, EC 1.14.16.1). Catalysed by phenylalanine-4-hydroxylase: pah (141333703).
  4a-Hydroxytetrahydrobiopterin => Dihydrobiopterin. 4a-Hydroxytetrahydrobiopterin <=> Dihydrobiopterin + H2O (R04734, EC 4.2.1.96). Catalysed by 4a-hydroxytetrahydrobiopterin dehydratase: 141292389, pcbd1 (141326287).
  Dihydrobiopterin <=> Tetrahydrobiopterin. Dihydrobiopterin + NADH + H+ <=> Tetrahydrobiopterin + NAD+ (R01793, EC 1.5.1.34). Catalysed by dihydropteridine reductase: qdpra (141288573).
  Tetrahydrobiopterin => 4a-Hydroxytetrahydrobiopterin. L-Tyrosine + Tetrahydrobiopterin + Oxygen <=> 3,4-Dihydroxy-L-phenylalanine + 4a-Hydroxytetrahydrobiopterin (R07212, EC 1.14.16.2). Catalysed by tyrosine 3-monooxygenase: th (141301746), th2 (141333702).
  Tetrahydrobiopterin => 4a-Hydroxytetrahydrobiopterin. L-Tryptophan + Tetrahydrobiopterin + Oxygen <=> 5-Hydroxy-L-tryptophan + 4a-Hydroxytetrahydrobiopterin (R07213, EC 1.14.16.4). Catalysed by tryptophan 5-monooxygenase: tph1a (141301224), tph1b (141332005), tph2 (141345509).
  Dihydrobiopterin <=> Tetrahydrobiopterin. Dihydrobiopterin + NADPH + H+ <=> Tetrahydrobiopterin + NADP+ (R01794, EC 1.5.1.34). Catalysed by dihydropteridine reductase: qdpra.
  7,8-Dihydrobiopterin => Tetrahydrobiopterin. Tetrahydrobiopterin + NADP+ <=> 7,8-Dihydrobiopterin + NADPH + H+ (R11765, EC 1.5.1.3). Catalysed by dihydrofolate reductase: dhfr, 141345766.
  Sepiapterin => 7,8-Dihydrobiopterin. 7,8-Dihydrobiopterin + NADP+ <=> Sepiapterin + NADPH + H+ (R02975, EC 1.1.1.153, 1.1.1.184). Catalysed by sepiapterin reductase: 141286738, sprb, spra; carbonyl reductase 1: cbr1l, cbr1.
  6-Pyruvoyltetrahydropterin => 6-(1'-Hydroxy-2'-oxopropyl)-tetrahydropterin. 6-(1'-Hydroxy-2'-oxopropyl)-tetrahydropterin + NADP+ <=> 6-Pyruvoyltetrahydropterin + NADPH + H+ (R11763, EC 1.1.1.153). Catalysed by sepiapterin reductase: 141286738, sprb, spra.
  6-(1'-Hydroxy-2'-oxopropyl)-tetrahydropterin => Tetrahydrobiopterin. Tetrahydrobiopterin + NADP+ <=> 6-(1'-Hydroxy-2'-oxopropyl)-tetrahydropterin + NADPH + H+ (R11764, EC 1.1.1.21). Catalysed by aldehyde reductase: akr1b1.2.
  Molybdoenzyme molybdenum cofactor => Thio-molybdenum cofactor. Molybdoenzyme molybdenum cofactor + L-Cysteine + Reduced acceptor + H+ <=> Thio-molybdenum cofactor + L-Alanine + H2O + Acceptor (R11583, EC 2.8.1.9). Catalysed by molybdenum cofactor sulfurtransferase: mocos (141326408).
  THF-polyglutamate <=> THF-polyglutamate. ATP + THF-polyglutamate(n) + L-Glutamate <=> ADP + Orthophosphate + THF-polyglutamate(n+1) (R04241, EC 6.3.2.17). Catalysed by folylpolyglutamate synthase: fpgs.

This pathway is Folate biosynthesis - Garra rufa (doctor fish).
KEGG pathway grf00790
Class: Metabolism > Metabolism of cofactors and vitamins

## Modules complete in this genome
  Tetrahydrobiopterin biosynthesis, GTP => BH4 (M00842)
  Molybdenum cofactor biosynthesis, GTP => molybdenum cofactor (M00880)
